Redox homeostasis > glutathione-based redox regulation > glutathione S-transferase activities > class theta glutathione S-transferase
Lupinus albus, MapMan bin assignment (PLAZA 5.0)

Identifier: 10.3.3.2
Parent bin: Redox homeostasis > glutathione-based redox regulation > glutathione S-transferase activities

Genes assigned to this bin (1):
- Lalb_Chr09g0333351
